L-phenylalanine biosynthesis in Streptomyces finlayi

Class: Amino-acid biosynthesis. Proteins placed by automatic annotation (unreviewed entries).

Sub-pathway: phenylpyruvate from prephenate
Step 1 of 1: prephenate dehydratase (EC 4.2.1.51). Genes: pheA (F0344_17295, A0A7G7BLC6)
  prephenate + H(+) = 3-phenylpyruvate + CO2 + H2O [RHEA:21648]
